Organism: Hwanghaeella grinnelliae. Proteins placed by automatic annotation (unreviewed entries).

Sub-pathway: 7,8-dihydrofolate from 2-amino-4-hydroxy-6-hydroxymethyl-7,8-dihydropteridine diphosphate and 4-aminobenzoate
Step 2 of 2: tetrahydrofolate synthase (EC 6.3.2.17). Genes: EOI86_12295 (A0A3S2VQ83)
  (6S)-5,6,7,8-tetrahydrofolyl-(gamma-L-Glu)(n) + L-glutamate + ATP = (6S)-5,6,7,8-tetrahydrofolyl-(gamma-L-Glu)(n+1) + ADP + phosphate + H(+) [RHEA:10580]

Sub-pathway: 5,6,7,8-tetrahydrofolate from 7,8-dihydrofolate
Step 1 of 1: dihydrofolate reductase (EC 1.5.1.3). Genes: EOI86_04635 (A0A3S2VSA4)
  (6S)-5,6,7,8-tetrahydrofolate + NADP(+) = 7,8-dihydrofolate + NADPH + H(+) [RHEA:15009]

Not placed at a step:
Other members. Genes: folK (EOI86_23940, A0A437QHZ8)

Pathway: tetrahydrofolate biosynthesis (cofactor biosynthesis) in Hwanghaeella grinnelliae.
